# Protein biosynthesis > ribosome biogenesis > small ribosomal subunit (SSU) > SSU proteome > component RPS15

Organism: Elaeis guineensis
Source: MapMan bin assignment (PLAZA 5.0)

Genes assigned to this bin (3):
- p5.00_sc00004_p0091
- p5.00_sc00130_p0010
- p5.00_sc00296_p0002

Identifier: 17.1.3.1.16
Parent bin: Protein biosynthesis > ribosome biogenesis > small ribosomal subunit (SSU) > SSU proteome
